A KEGG organism pathway
Organism: Marinomonas foliarum (Prokaryotes > Bacteria > other Gammaproteobacteria > Marinomonas)
Projected from a reference pathway through KEGG orthologs, so not all of it need apply to this organism.

Genes:
* JSY38_01120: 16S ribosomal RNA [K01977]
* JSY38_04330: 16S ribosomal RNA [K01977]
* JSY38_05590: 16S ribosomal RNA [K01977]
* JSY38_05840: 16S ribosomal RNA [K01977]
* JSY38_07340: 16S ribosomal RNA [K01977]
* JSY38_08045: 16S ribosomal RNA [K01977]
* JSY38_08445: 16S ribosomal RNA [K01977]
* JSY38_11785: 16S ribosomal RNA [K01977]
* JSY38_01115: 23S ribosomal RNA [K01980]
* JSY38_04315: 23S ribosomal RNA [K01980]
* JSY38_05575: 23S ribosomal RNA [K01980]
* JSY38_05835: 23S ribosomal RNA [K01980]
* JSY38_07335: 23S ribosomal RNA [K01980]
* JSY38_08030: 23S ribosomal RNA [K01980]
* JSY38_08440: 23S ribosomal RNA [K01980]
* JSY38_11790: 23S ribosomal RNA [K01980]
* rrf (JSY38_01105): 5S ribosomal RNA [K01985]
* rrf (JSY38_01110): 5S ribosomal RNA [K01985]
* rrf (JSY38_04310): 5S ribosomal RNA [K01985]
* rrf (JSY38_05570): 5S ribosomal RNA [K01985]
* rrf (JSY38_05830): 5S ribosomal RNA [K01985]
* rrf (JSY38_07330): 5S ribosomal RNA [K01985]
* rrf (JSY38_08025): 5S ribosomal RNA [K01985]
* rrf (JSY38_08435): 5S ribosomal RNA [K01985]
* rrf (JSY38_11795): 5S ribosomal RNA [K01985]
* rpsA (JSY38_16260): 30S ribosomal protein S1 [K02945]
* rpsB (JSY38_04630): 30S ribosomal protein S2 [K02967]
* rpsC (JSY38_08265): 30S ribosomal protein S3 [K02982]
* rpsD (JSY38_08175): 30S ribosomal protein S4 [K02986]
* rpsE (JSY38_08210): 30S ribosomal protein S5 [K02988]
* rpsF (JSY38_14110): 30S ribosomal protein S6 [K02990]
* rpsG (JSY38_08315): 30S ribosomal protein S7 [K02992]
* rpsH (JSY38_08225): 30S ribosomal protein S8 [K02994]
* rpsI (JSY38_01455): 30S ribosomal protein S9 [K02996]
* rpsJ (JSY38_08300): 30S ribosomal protein S10 [K02946]
* rpsK (JSY38_08180): 30S ribosomal protein S11 [K02948]
* rpsL (JSY38_08320): 30S ribosomal protein S12 [K02950]
* rpsM (JSY38_08185): 30S ribosomal protein S13 [K02952]
* rpsN (JSY38_08230): 30S ribosomal protein S14 [K02954]
* rpsO (JSY38_13440): 30S ribosomal protein S15 [K02956]
* rpsP (JSY38_06100): 30S ribosomal protein S16 [K02959]
* rpsQ (JSY38_08250): 30S ribosomal protein S17 [K02961]
* rpsR (JSY38_14115): 30S ribosomal protein S18 [K02963]
* rpsS (JSY38_08275): 30S ribosomal protein S19 [K02965]
* rpsT (JSY38_08080): 30S ribosomal protein S20 [K02968]
* rpsU (JSY38_13510): 30S ribosomal protein S21 [K02970]
* rplA (JSY38_08345): 50S ribosomal protein L1 [K02863]
* rplB (JSY38_08280): 50S ribosomal protein L2 [K02886]
* rplC (JSY38_08295): 50S ribosomal protein L3 [K02906]
* rplD (JSY38_08290): 50S ribosomal protein L4 [K02926]
* rplE (JSY38_08235): 50S ribosomal protein L5 [K02931]
* rplF (JSY38_08220): 50S ribosomal protein L6 [K02933]
* rplI (JSY38_14125): 50S ribosomal protein L9 [K02939]
* rplJ (JSY38_08340): 50S ribosomal protein L10 [K02864]
* rplK (JSY38_08350): 50S ribosomal protein L11 [K02867]
* rplL (JSY38_08335): 50S ribosomal protein L7/L12 [K02935]
* rplM (JSY38_01460): 50S ribosomal protein L13 [K02871]
* rplN (JSY38_08245): 50S ribosomal protein L14 [K02874]
* rplO (JSY38_08200): 50S ribosomal protein L15 [K02876]
* rplP (JSY38_08260): 50S ribosomal protein L16 [K02878]
* rplQ (JSY38_08165): 50S ribosomal protein L17 [K02879]
* rplR (JSY38_08215): 50S ribosomal protein L18 [K02881]
* rplS (JSY38_06085): 50S ribosomal protein L19 [K02884]
* rplT (JSY38_17290): 50S ribosomal protein L20 [K02887]
* rplU (JSY38_08105): 50S ribosomal protein L21 [K02888]
* rplV (JSY38_08270): 50S ribosomal protein L22 [K02890]
* rplW (JSY38_08285): 50S ribosomal protein L23 [K02892]
* rplX (JSY38_08240): 50S ribosomal protein L24 [K02895]
* JSY38_05720: 50S ribosomal protein L25/general stress protein Ctc [K02897]
* rpmA (JSY38_08100): 50S ribosomal protein L27 [K02899]
* rpmB (JSY38_11435): 50S ribosomal protein L28 [K02902]
* rpmC (JSY38_08255): 50S ribosomal protein L29 [K02904]
* rpmD (JSY38_08205): 50S ribosomal protein L30 [K02907]
* rpmE (JSY38_07950): 50S ribosomal protein L31 [K02909]
* rpmF (JSY38_00060): 50S ribosomal protein L32 [K02911]
* rpmG (JSY38_11440): 50S ribosomal protein L33 [K02913]
* rpmH (JSY38_09255): 50S ribosomal protein L34 [K02914]
* rpmI (JSY38_17285): 50S ribosomal protein L35 [K02916]
* rpmJ (JSY38_08190): 50S ribosomal protein L36 [K02919]

This pathway is Ribosome - Marinomonas foliarum.
KEGG pathway mfoi03010
Class: Genetic Information Processing > Translation
